Organism: Phyllostachys edulis
Source: MapMan bin assignment (PLAZA 5.0)

Subgroup 1 (5):
PH02Gene13633, PH02Gene30941, PH02Gene36941, PH02Gene42820, PH02Gene47194

Regulatory diphthamide-modification (11):
PH02Gene33779, PH02Gene05853, PH02Gene16888, PH02Gene23496, PH02Gene15196, PH02Gene36553, PH02Gene06682, PH02Gene10974, PH02Gene42457, PH02Gene42325, PH02Gene29158

MapMan bin: Protein biosynthesis > translation elongation > eEF2 mRNA-translocation factor activity
Identifier: 17.5.2
Parent bin: Protein biosynthesis > translation elongation
Child terms with annotated genes: Protein biosynthesis > translation elongation > eEF2 mRNA-translocation factor activity > mRNA-translocation factor (eEF2) (5); Protein biosynthesis > translation elongation > eEF2 mRNA-translocation factor activity > regulatory eEF2 diphthamide-modification (11)
